Inositol phosphate metabolism - Electrophorus electricus (electric eel)
KEGG pathway eee00562
Organism: Electrophorus electricus (electric eel) (Eukaryotes > Animals > Fishes > Gymnotiformes)
The steps and any description are KEGG's general ones. This genome's genes are matched to them by orthology.
Class: Metabolism > Carbohydrate metabolism

[Inositol phosphate metabolism, PI=> PIP2 => Ins(1,4,5)P3 => Ins(1,3,4,5)P4 (module M00130, complete in this genome)]
(1) 1-Phosphatidyl-D-myo-inositol => 1-Phosphatidyl-1D-myo-inositol 4-phosphate. ATP + 1-Phosphatidyl-D-myo-inositol <=> ADP + 1-Phosphatidyl-1D-myo-inositol 4-phosphate (R03361, EC 2.7.1.67). Catalysed by phosphatidylinositol 4-kinase A: pi4kaa (113573309), pi4kab (113584921); phosphatidylinositol 4-kinase type 2: pi4k2a (113591196), pi4k2b (113591476); phosphatidylinositol 4-kinase B: pi4kb (113572594).
(2) 1-Phosphatidyl-1D-myo-inositol 4-phosphate => 1-Phosphatidyl-D-myo-inositol 4,5-bisphosphate. ATP + 1-Phosphatidyl-1D-myo-inositol 4-phosphate <=> ADP + 1-Phosphatidyl-D-myo-inositol 4,5-bisphosphate (R03469, EC 2.7.1.68). Catalysed by 1-phosphatidylinositol-4-phosphate 5-kinase: pip5k1ca (113574477), pip5k1ab (113575273), pip5k1ba (113575555), pip5k1aa (113578361), pip5k1bb (113580068), pip5k1cb (113585976); phosphatidylinositol-4-phosphate 5-kinase-like protein 1: pip5kl1 (113577592).
(3) 1-Phosphatidyl-D-myo-inositol 4,5-bisphosphate => D-myo-Inositol 1,4,5-trisphosphate. 1-Phosphatidyl-D-myo-inositol 4,5-bisphosphate + H2O <=> D-myo-Inositol 1,4,5-trisphosphate + 1,2-Diacyl-sn-glycerol (R03435, EC 3.1.4.11). Catalysed by phosphatidylinositol phospholipase C, gamma-1: plcg1 (113588884); phosphatidylinositol phospholipase C, delta: plcd1b (113571983), plcd4b (113577202), plcd3b (113579499), plcd1a (113581223), plcd4a (113586837), plcd3a (113588890); phosphatidylinositol phospholipase C, beta: plcb2 (113571340), plcb3 (113571600), plcb1 (113572657), plcb4a (113572658), plcb1l (113589181), plcb4b (113589466); phosphatidylinositol phospholipase C, gamma-2: plcg2 (113577174); phosphatidylinositol phospholipase C, epsilon: plce1 (113584760); phosphatidylinositol phospholipase C, eta: plch2a (113578188), plch1 (113589421).
(4) D-myo-Inositol 1,4,5-trisphosphate => 1D-myo-Inositol 1,3,4,5-tetrakisphosphate. ATP + D-myo-Inositol 1,4,5-trisphosphate <=> ADP + 1D-myo-Inositol 1,3,4,5-tetrakisphosphate (R03433, EC 2.7.1.127). Catalysed by 1D-myo-inositol-triphosphate 3-kinase: itpkca (113575194), itpka (113576636), itpkcb (113577462), itpkb (113585380).

[Inositol phosphate metabolism, Ins(1,3,4,5)P4 => Ins(1,3,4)P3 => myo-inositol (module M00131, complete in this genome)]
(1) 1D-myo-Inositol 1,3,4,5-tetrakisphosphate => 1D-myo-Inositol 1,3,4-trisphosphate. 1D-myo-Inositol 1,3,4,5-tetrakisphosphate + H2O <=> 1D-myo-Inositol 1,3,4-trisphosphate + Orthophosphate (R03430, EC 3.1.3.56). Catalysed by inositol polyphosphate 5-phosphatase INPP5A: inpp5a (113584197), inpp5l (113586700); inositol polyphosphate 5-phosphatase INPP5J/K: inpp5jb (113581618), inpp5ja (113582996), inpp5ka (113586407).
(2) 1D-myo-Inositol 1,3,4-trisphosphate => D-myo-Inositol 3,4-bisphosphate. 1D-myo-Inositol 1,3,4-trisphosphate + H2O <=> D-myo-Inositol 3,4-bisphosphate + Orthophosphate (R03427, EC 3.1.3.57). Catalysed by inositol polyphosphate 1-phosphatase: inpp1 (113588699).
(3) D-myo-Inositol 3,4-bisphosphate => 1D-myo-Inositol 3-phosphate. D-myo-Inositol 3,4-bisphosphate + H2O <=> 1D-myo-Inositol 3-phosphate + Orthophosphate (R04372, EC 3.1.3.66). Catalysed by inositol polyphosphate-4-phosphatase: inpp4ab (113574015), inpp4aa (113591089), inpp4b (113591760).
(4) 1D-myo-Inositol 3-phosphate => myo-Inositol. 1D-myo-Inositol 3-phosphate + H2O <=> myo-Inositol + Orthophosphate (R01187, EC 3.1.3.25). Catalysed by myo-inositol-1(or 4)-monophosphatase: impa1 (113571989), impa2 (113574801), 113582411.

[Inositol phosphate metabolism, Ins(1,3,4)P3 => phytate (module M00132, complete in this genome)]
(1) 1D-myo-Inositol 1,3,4-trisphosphate => 1D-myo-Inositol 1,3,4,6-tetrakisphosphate. ATP + 1D-myo-Inositol 1,3,4-trisphosphate <=> ADP + 1D-myo-Inositol 1,3,4,6-tetrakisphosphate (R03429, EC 2.7.1.159). Catalysed by inositol-1,3,4-trisphosphate 5/6-kinase / inositol-tetrakisphosphate 1-kinase: itpk1a (113570559), itpk1b (113583305).
(2) 1D-myo-Inositol 1,3,4,6-tetrakisphosphate => 1D-myo-Inositol 1,3,4,5,6-pentakisphosphate. ATP + 1D-myo-Inositol 1,3,4,6-tetrakisphosphate <=> ADP + 1D-myo-Inositol 1,3,4,5,6-pentakisphosphate (R03478, EC 2.7.1.140). Catalysed by inositol-polyphosphate multikinase: ipmka (113576897), ipmkb (113577017).
(3) 1D-myo-Inositol 1,3,4,5,6-pentakisphosphate => Phytic acid. Phytic acid + ADP <=> 1D-myo-Inositol 1,3,4,5,6-pentakisphosphate + ATP (R05202, EC 2.7.1.158). Catalysed by inositol-pentakisphosphate 2-kinase: ippk (113580599).

[Further reactions]
1-Phosphatidyl-D-myo-inositol => Inositol 1-phosphate. 1-Phosphatidyl-D-myo-inositol + H2O <=> Inositol 1-phosphate + 1,2-Diacyl-sn-glycerol (R03332, EC 3.1.4.11, 4.6.1.13). Catalysed by phosphatidylinositol phospholipase C, gamma-1: plcg1; 1-phosphatidylinositol phosphodiesterase: si:dkey-266f7.9 (113572617), 113580028; phosphatidylinositol phospholipase C, delta: plcd1b, plcd4b, plcd3b, plcd1a, plcd4a, plcd3a; phosphatidylinositol phospholipase C, beta: plcb2, plcb3, plcb1, plcb4a, plcb1l, plcb4b; phosphatidylinositol phospholipase C, gamma-2: plcg2; phosphatidylinositol phospholipase C, epsilon: plce1; phosphatidylinositol phospholipase C, eta: plch2a, plch1.
Inositol 1-phosphate => myo-Inositol. Inositol 1-phosphate + H2O <=> myo-Inositol + Orthophosphate (R01185, EC 3.1.3.25). Catalysed by myo-inositol-1(or 4)-monophosphatase: impa1, impa2, 113582411.
3-Oxopropanoate => Acetyl-CoA. 3-Oxopropanoate + CoA + NAD+ <=> Acetyl-CoA + CO2 + NADH + H+ (R00705, EC 1.2.1.18, 1.2.1.27). Catalysed by malonate-semialdehyde dehydrogenase (acetylating) / methylmalonate-semialdehyde dehydrogenase: aldh6a1 (113587014).
3-Oxopropanoate => Acetyl-CoA. 3-Oxopropanoate + CoA + NADP+ <=> Acetyl-CoA + CO2 + NADPH + H+ (R00706, EC 1.2.1.18). Catalysed by malonate-semialdehyde dehydrogenase (acetylating) / methylmalonate-semialdehyde dehydrogenase: aldh6a1.
Glycerone phosphate => D-Glyceraldehyde 3-phosphate. D-Glyceraldehyde 3-phosphate <=> Glycerone phosphate (R01015, EC 5.3.1.1). Catalysed by triosephosphate isomerase (TIM): tpi1b (113570639).
myo-Inositol => D-Glucuronate. myo-Inositol + Oxygen <=> D-Glucuronate + H2O (R01184, EC 1.13.99.1). Catalysed by inositol oxygenase: miox (113570864).
myo-Inositol => 1-Phosphatidyl-D-myo-inositol. CDP-diacylglycerol + myo-Inositol <=> CMP + 1-Phosphatidyl-D-myo-inositol (R01802, EC 2.7.8.11). Catalysed by CDP-diacylglycerol--inositol 3-phosphatidyltransferase: cdipt (113569838).
1-Phosphatidyl-D-myo-inositol => 1-Phosphatidyl-1D-myo-inositol 3-phosphate. ATP + 1-Phosphatidyl-D-myo-inositol <=> ADP + 1-Phosphatidyl-1D-myo-inositol 3-phosphate (R03362, EC 2.7.1.137, 2.7.1.154). Catalysed by phosphatidylinositol 3-kinase: pik3c3 (113578319); phosphatidylinositol-4-phosphate 3-kinase: pik3c2a (113576605), pik3c2g (113576623), pik3c2b (113589083).
1-Phosphatidyl-1D-myo-inositol 3-phosphate => 1-Phosphatidyl-D-myo-inositol. 1-Phosphatidyl-1D-myo-inositol 3-phosphate + H2O <=> 1-Phosphatidyl-D-myo-inositol + Orthophosphate (R03363, EC 3.1.3.64, 3.1.3.67). Catalysed by myotubularin: mtm1 (113580799); phosphatidylinositol-3,4,5-trisphosphate 3-phosphatase and dual-specificity protein phosphatase PTEN: ptenb (113579468), ptena (113590406).
Phosphatidylinositol-3,4,5-trisphosphate => 1-Phosphatidyl-D-myo-inositol 4,5-bisphosphate. Phosphatidylinositol-3,4,5-trisphosphate + H2O <=> 1-Phosphatidyl-D-myo-inositol 4,5-bisphosphate + Orthophosphate (R04513, EC 3.1.3.67). Catalysed by phosphatidylinositol-3,4,5-trisphosphate 3-phosphatase and dual-specificity protein phosphatase PTEN: ptenb, ptena.
1-Phosphatidyl-D-myo-inositol 4,5-bisphosphate => 1-Phosphatidyl-1D-myo-inositol 4-phosphate. 1-Phosphatidyl-D-myo-inositol 4,5-bisphosphate + H2O <=> 1-Phosphatidyl-1D-myo-inositol 4-phosphate + Orthophosphate (R04404, EC 3.1.3.36). Catalysed by inositol polyphosphate 5-phosphatase INPP5B/F: inpp5b (113578044), ocrl (113586134); inositol polyphosphate 5-phosphatase INPP5E: inpp5e (113572910); synaptojanin: synj1 (113571772).
1-Phosphatidyl-1D-myo-inositol 4-phosphate => 1-Phosphatidyl-1D-myo-inositol 3,4-bisphosphate. ATP + 1-Phosphatidyl-1D-myo-inositol 4-phosphate <=> ADP + 1-Phosphatidyl-1D-myo-inositol 3,4-bisphosphate (R05795, EC 2.7.1.154). Catalysed by phosphatidylinositol-4-phosphate 3-kinase: pik3c2a, pik3c2g, pik3c2b.
1-Phosphatidyl-1D-myo-inositol 3,4-bisphosphate => 1-Phosphatidyl-1D-myo-inositol 3-phosphate. 1-Phosphatidyl-1D-myo-inositol 3,4-bisphosphate + H2O <=> 1-Phosphatidyl-1D-myo-inositol 3-phosphate + Orthophosphate (R07299, EC 3.1.3.66). Catalysed by inositol polyphosphate-4-phosphatase: inpp4ab, inpp4aa, inpp4b.
1-Phosphatidyl-1D-myo-inositol 3-phosphate => 1-Phosphatidyl-1D-myo-inositol 3,5-bisphosphate. ATP + 1-Phosphatidyl-1D-myo-inositol 3-phosphate <=> ADP + 1-Phosphatidyl-1D-myo-inositol 3,5-bisphosphate (R05802, EC 2.7.1.150). Catalysed by 1-phosphatidylinositol-3-phosphate 5-kinase: pikfyve (113572052).
1-Phosphatidyl-1D-myo-inositol 3,5-bisphosphate => 1-Phosphatidyl-1D-myo-inositol 5-phosphate. 1-Phosphatidyl-1D-myo-inositol 3,5-bisphosphate + H2O <=> 1-Phosphatidyl-1D-myo-inositol 5-phosphate + Orthophosphate (R10928, EC 3.1.3.95). Catalysed by myotubularin: mtm1; myotubularin-related protein 1/2: mtmr1a (113580798), mtmr1b (113590399), mtmr2 (113592259); myotubularin-related protein 3/4: mtmr3 (113570991), 113577556, mtmr4 (113577572); myotubularin-related protein 6/7/8: mtmr6 (113574439), mtmr7a (113579208), mtmr7b (113582836), mtmr8 (113590071); myotubularin-related protein 14: mtmr14 (113581550).
1-Phosphatidyl-1D-myo-inositol 5-phosphate => 1-Phosphatidyl-D-myo-inositol 4,5-bisphosphate. ATP + 1-Phosphatidyl-1D-myo-inositol 5-phosphate <=> ADP + 1-Phosphatidyl-D-myo-inositol 4,5-bisphosphate (R05803, EC 2.7.1.149). Catalysed by 1-phosphatidylinositol-5-phosphate 4-kinase: pip4k2ca (113570316), pip4k2ab (113581716), pip4k2aa (113589054).
1-Phosphatidyl-D-myo-inositol 4,5-bisphosphate => Phosphatidylinositol-3,4,5-trisphosphate. ATP + 1-Phosphatidyl-D-myo-inositol 4,5-bisphosphate <=> ADP + Phosphatidylinositol-3,4,5-trisphosphate (R04545, EC 2.7.1.153). Catalysed by phosphatidylinositol-4,5-bisphosphate 3-kinase catalytic subunit alpha/beta/delta: pik3ca (113568728), pik3cd (113581289), pik3cb (113584997); phosphatidylinositol-4,5-bisphosphate 3-kinase catalytic subunit gamma: si:rp71-17i16.5 (113570029), pik3cg (113575802).
Phosphatidylinositol-3,4,5-trisphosphate => 1-Phosphatidyl-1D-myo-inositol 3,4-bisphosphate. Phosphatidylinositol-3,4,5-trisphosphate + H2O <=> 1-Phosphatidyl-1D-myo-inositol 3,4-bisphosphate + Orthophosphate (R09827, EC 3.1.3.36, 3.1.3.86). Catalysed by inositol polyphosphate 5-phosphatase INPP5B/F: inpp5b, ocrl; phosphatidylinositol-3,4,5-trisphosphate 5-phosphatase 1: inpp5d (113575910); phosphatidylinositol-3,4,5-trisphosphate 5-phosphatase 2: inppl1a (113581578), inppl1b (113582441); inositol polyphosphate 5-phosphatase INPP5E: inpp5e; synaptojanin: synj1.
1-Phosphatidyl-1D-myo-inositol 3,5-bisphosphate => 1-Phosphatidyl-1D-myo-inositol 3-phosphate. 1-Phosphatidyl-1D-myo-inositol 3,5-bisphosphate + H2O <=> 1-Phosphatidyl-1D-myo-inositol 3-phosphate + Orthophosphate (R12124, EC 3.1.3.-). Catalysed by phosphatidylinositol 3,5-bisphosphate 5-phosphatase: fig4a (113571778).
1-Phosphatidyl-1D-myo-inositol 4-phosphate => 1-Phosphatidyl-D-myo-inositol. 1-Phosphatidyl-1D-myo-inositol 4-phosphate + H2O <=> 1-Phosphatidyl-D-myo-inositol + Orthophosphate (R11680, EC 3.1.3.-). Catalysed by phosphatidylinositol 4-phosphatase: sacm1lb (113574432), sacm1la (113583416); phosphatidylinositol 4-phosphatase: inpp5f (113585229).
D-myo-Inositol 1,4,5-trisphosphate => 1D-myo-Inositol 1,4-bisphosphate. D-myo-Inositol 1,4,5-trisphosphate + H2O <=> 1D-myo-Inositol 1,4-bisphosphate + Orthophosphate (R03394, EC 3.1.3.56). Catalysed by inositol polyphosphate 5-phosphatase INPP5A: inpp5a, inpp5l; inositol polyphosphate 5-phosphatase INPP5J/K: inpp5jb, inpp5ja, inpp5ka.
1D-myo-Inositol 1,4-bisphosphate => myo-Inositol 4-phosphate. 1D-myo-Inositol 1,4-bisphosphate + H2O <=> myo-Inositol 4-phosphate + Orthophosphate (R03393, EC 3.1.3.57). Catalysed by inositol polyphosphate 1-phosphatase: inpp1.
myo-Inositol 4-phosphate => myo-Inositol. myo-Inositol 4-phosphate + H2O <=> myo-Inositol + Orthophosphate (R01186, EC 3.1.3.25). Catalysed by myo-inositol-1(or 4)-monophosphatase: impa1, impa2, 113582411.
D-myo-Inositol 1,4,5-trisphosphate => 1D-myo-Inositol 1,4,5,6-tetrakisphosphate. ATP + D-myo-Inositol 1,4,5-trisphosphate <=> ADP + 1D-myo-Inositol 1,4,5,6-tetrakisphosphate (R05800, EC 2.7.1.151). Catalysed by inositol-polyphosphate multikinase: ipmka, ipmkb.
1D-myo-Inositol 1,4,5,6-tetrakisphosphate => 1D-myo-Inositol 1,3,4,5,6-pentakisphosphate. ATP + 1D-myo-Inositol 1,4,5,6-tetrakisphosphate <=> ADP + 1D-myo-Inositol 1,3,4,5,6-pentakisphosphate (R05801, EC 2.7.1.151). Catalysed by inositol-polyphosphate multikinase: ipmka, ipmkb.
1D-myo-Inositol 1,3,4,5-tetrakisphosphate => D-myo-Inositol 1,4,5-trisphosphate. 1D-myo-Inositol 1,3,4,5-tetrakisphosphate + H2O <=> D-myo-Inositol 1,4,5-trisphosphate + Orthophosphate (R03434, EC 3.1.3.62). Catalysed by multiple inositol-polyphosphate phosphatase / 2,3-bisphosphoglycerate 3-phosphatase: minpp1b (113579496), minpp1a (113591888).
1D-myo-Inositol 1,3,4-trisphosphate => 1D-myo-Inositol 1,3,4,5-tetrakisphosphate. ATP + 1D-myo-Inositol 1,3,4-trisphosphate <=> ADP + 1D-myo-Inositol 1,3,4,5-tetrakisphosphate (R03428, EC 2.7.1.159). Catalysed by inositol-1,3,4-trisphosphate 5/6-kinase / inositol-tetrakisphosphate 1-kinase: itpk1a, itpk1b.
Phytic acid => 1-Diphosinositol pentakisphosphate. ATP + Phytic acid <=> ADP + 1-Diphosinositol pentakisphosphate (R05799, EC 2.7.4.24). Catalysed by inositol-hexakisphosphate/diphosphoinositol-pentakisphosphate 1-kinase: ppip5k1a (113575697), ppip5k2 (113576744), ppip5k1b (113579729).
1-Diphosinositol pentakisphosphate => 1D-myo-Inositol 1,5-bis(diphosphate) 2,3,4,6-tetrakisphosphate. ATP + 1-Diphosinositol pentakisphosphate <=> ADP + 1D-myo-Inositol 1,5-bis(diphosphate) 2,3,4,6-tetrakisphosphate (R10548, EC 2.7.4.21). Catalysed by inositol-hexakisphosphate 5-kinase: ip6k2a (113569625), ip6k1 (113572365), ip6k2b (113575938).
Phytic acid => 5-PP-InsP5. ATP + Phytic acid <=> ADP + 5-PP-InsP5 (R09087, EC 2.7.4.21). Catalysed by inositol-hexakisphosphate 5-kinase: ip6k2a, ip6k1, ip6k2b.
5-PP-InsP5 => 1D-myo-Inositol 1,5-bis(diphosphate) 2,3,4,6-tetrakisphosphate. ATP + 5-PP-InsP5 <=> ADP + 1D-myo-Inositol 1,5-bis(diphosphate) 2,3,4,6-tetrakisphosphate (R08964, EC 2.7.4.24). Catalysed by inositol-hexakisphosphate/diphosphoinositol-pentakisphosphate 1-kinase: ppip5k1a, ppip5k2, ppip5k1b.
D-myo-Inositol 1,3-bisphosphate => Inositol 1-phosphate. D-myo-Inositol 1,3-bisphosphate + H2O <=> Inositol 1-phosphate + Orthophosphate (R03330, EC 3.1.3.64). Catalysed by myotubularin: mtm1.
1D-myo-Inositol 3,4,5,6-tetrakisphosphate <=> 1D-myo-Inositol 1,3,4,5,6-pentakisphosphate. ATP + 1D-myo-Inositol 3,4,5,6-tetrakisphosphate <=> ADP + 1D-myo-Inositol 1,3,4,5,6-pentakisphosphate (R03479, EC 2.7.1.134). Catalysed by inositol-1,3,4-trisphosphate 5/6-kinase / inositol-tetrakisphosphate 1-kinase: itpk1a, itpk1b.
D-Glucose 6-phosphate <=> 1D-myo-Inositol 3-phosphate (R07324, EC 5.5.1.4). Catalysed by myo-inositol-1-phosphate synthase: isyna1 (113584669).

[Modules complete in this genome]
Inositol phosphate metabolism, PI=> PIP2 => Ins(1,4,5)P3 => Ins(1,3,4,5)P4 (M00130)
Inositol phosphate metabolism, Ins(1,3,4,5)P4 => Ins(1,3,4)P3 => myo-inositol (M00131)
Inositol phosphate metabolism, Ins(1,3,4)P3 => phytate (M00132)
